Pathway: Ribosome - Rhodococcus pseudokoreensis
KEGG pathway rpsk03010
Organism: Rhodococcus pseudokoreensis (Prokaryotes > Bacteria > Actinomycetota > Rhodococcus)
Genes are placed on KEGG's reference pathway by orthology. The organism may not use every step.
Class: Genetic Information Processing > Translation

Genes:
  JWS13_21355: 16S ribosomal RNA [K01977]
  JWS13_23410: 16S ribosomal RNA [K01977]
  JWS13_38615: 16S ribosomal RNA [K01977]
  JWS13_41515: 16S ribosomal RNA [K01977]
  JWS13_21350: 23S ribosomal RNA [K01980]
  JWS13_23405: 23S ribosomal RNA [K01980]
  JWS13_38620: 23S ribosomal RNA [K01980]
  JWS13_41520: 23S ribosomal RNA [K01980]
  rrf (JWS13_21345): 5S ribosomal RNA [K01985]
  rrf (JWS13_23400): 5S ribosomal RNA [K01985]
  rrf (JWS13_38625): 5S ribosomal RNA [K01985]
  rrf (JWS13_41525): 5S ribosomal RNA [K01985]
  rpsA (JWS13_41325): 30S ribosomal protein S1 [K02945]
  rpsB (JWS13_08390): 30S ribosomal protein S2 [K02967]
  rpsC (JWS13_10540): 30S ribosomal protein S3 [K02982]
  rpsD (JWS13_10430): 30S ribosomal protein S4 [K02986]
  rpsE (JWS13_10485): 30S ribosomal protein S5 [K02988]
  rpsF (JWS13_26520): 30S ribosomal protein S6 [K02990]
  rpsG (JWS13_35985): 30S ribosomal protein S7 [K02992]
  rpsH (JWS13_10500): 30S ribosomal protein S8 [K02994]
  rpsI (JWS13_10350): 30S ribosomal protein S9 [K02996]
  rpsJ (JWS13_10575): 30S ribosomal protein S10 [K02946]
  rpsK (JWS13_10435): 30S ribosomal protein S11 [K02948]
  JWS13_35980: 30S ribosomal protein S12 [K02950]
  rpsM (JWS13_10440): 30S ribosomal protein S13 [K02952]
  JWS13_10505: type Z 30S ribosomal protein S14 [K02954]
  rpsN (JWS13_13540): 30S ribosomal protein S14 [K02954]
  rpsO (JWS13_08010): 30S ribosomal protein S15 [K02956]
  rpsP (JWS13_08500): 30S ribosomal protein S16 [K02959]
  rpsQ (JWS13_10525): 30S ribosomal protein S17 [K02961]
  JWS13_13545: 30S ribosomal protein S18 [K02963]
  JWS13_26530: 30S ribosomal protein S18 [K02963]
  rpsS (JWS13_10550): 30S ribosomal protein S19 [K02965]
  rpsT (JWS13_39810): 30S ribosomal protein S20 [K02968]
  rplA (JWS13_35720): 50S ribosomal protein L1 [K02863]
  rplB (JWS13_10555): 50S ribosomal protein L2 [K02886]
  JWS13_10570: 50S ribosomal protein L3 [K02906]
  rplD (JWS13_10565): 50S ribosomal protein L4 [K02926]
  rplE (JWS13_10510): 50S ribosomal protein L5 [K02931]
  rplF (JWS13_10495): 50S ribosomal protein L6 [K02933]
  rplI (JWS13_26535): 50S ribosomal protein L9 [K02939]
  rplJ (JWS13_35730): 50S ribosomal protein L10 [K02864]
  rplK (JWS13_35715): 50S ribosomal protein L11 [K02867]
  rplL (JWS13_35735): 50S ribosomal protein L7/L12 [K02935]
  rplM (JWS13_10355): 50S ribosomal protein L13 [K02871]
  rplN (JWS13_10520): 50S ribosomal protein L14 [K02874]
  rplO (JWS13_10475): 50S ribosomal protein L15 [K02876]
  rplP (JWS13_10535): 50S ribosomal protein L16 [K02878]
  rplQ (JWS13_10420): 50S ribosomal protein L17 [K02879]
  rplR (JWS13_10490): 50S ribosomal protein L18 [K02881]
  rplS (JWS13_08465): 50S ribosomal protein L19 [K02884]
  rplT (JWS13_41415): 50S ribosomal protein L20 [K02887]
  rplU (JWS13_39660): 50S ribosomal protein L21 [K02888]
  rplV (JWS13_10545): 50S ribosomal protein L22 [K02890]
  rplW (JWS13_10560): 50S ribosomal protein L23 [K02892]
  rplX (JWS13_10515): 50S ribosomal protein L24 [K02895]
  JWS13_13100: 50S ribosomal protein L25/general stress protein Ctc [K02897]
  rpmA (JWS13_39665): 50S ribosomal protein L27 [K02899]
  JWS13_08610: 50S ribosomal protein L28 [K02902]
  rpmB (JWS13_13530): 50S ribosomal protein L28 [K02902]
  JWS13_10530: 50S ribosomal protein L29 [K02904]
  rpmD (JWS13_10480): 50S ribosomal protein L30 [K02907]
  JWS13_13520: type B 50S ribosomal protein L31 [K02909]
  rpmE (JWS13_38530): 50S ribosomal protein L31 [K02909]
  rpmF (JWS13_08570): 50S ribosomal protein L32 [K02911]
  rpmG (JWS13_13535): 50S ribosomal protein L33 [K02913]
  rpmG (JWS13_35685): 50S ribosomal protein L33 [K02913]
  rpmH (JWS13_25100): 50S ribosomal protein L34 [K02914]
  rpmI (JWS13_41410): 50S ribosomal protein L35 [K02916]
  rpmJ (JWS13_10445): 50S ribosomal protein L36 [K02919]
